EMBL GEMs Paenibacillus bovis BD3526: Murein Recycling
Organism: Paenibacillus bovis BD3526
22 reactions and 9 genes.
The model file names no subsystems; reactions are grouped by the subsystem or pathway that their identifiers have in BiGG, VMH, KEGG or MetaCyc, so a group may be only a fragment of its pathway.

1. L-alanyl-gamma-L-glutamate peptidase, EC 3.4.13.18
   L-alanine-L-glutamate + H2O → L-Alanine + L-Glutamate  (cytosol)
   Genes: WP_060535613.1

2. Murein D,D-endopeptidase (murein4px4p) (periplasm)
   H2O + Two disacharide linked murein units, tetrapeptide corsslinked tetrapeptide (A2pm->D-ala) (middle of chain) → Two linked disacharide tetrapeptide murein units (uncrosslinked, middle of chain)  (periplasm)

3. Murein lytic transglycosylase (murein4p4p) (periplasm)
   Two linked disacharide tetrapeptide murein units (uncrosslinked, middle of chain) → 2 N-Acetyl-D-glucosamine(anhydrous)N-Acetylmuramyl-tetrapeptide  (periplasm)
   Genes: WP_060534020.1 or WP_060535812.1

4. N-Acetyl-D-glucosamine(anhydrous)N-Acetylmuramyl-tetrapeptide amidase (periplasm)
   N-Acetyl-D-glucosamine(anhydrous)N-Acetylmuramyl-tetrapeptide + H2O → L-alanine-D-glutamate-meso-2,6-diaminoheptanedioate-D-alanine + N-Acetyl-D-glucosamine(anhydrous)N-Acetylmuramic acid  (periplasm)
   Genes: WP_060531345.1

5. GlcNAc-anhMurNAc tetrapeptide transport in via proton symport (periplasm)
   N-Acetyl-D-glucosamine(anhydrous)N-Acetylmuramyl-tetrapeptide [periplasm] + H+ [periplasm] → N-Acetyl-D-glucosamine(anhydrous)N-Acetylmuramyl-tetrapeptide [cytosol] + H+ [cytosol]

6. N-Acetyl-D-glucosamine(anhydrous)N-Acetylmuramyl-tetrapeptide amidase
   N-Acetyl-D-glucosamine(anhydrous)N-Acetylmuramyl-tetrapeptide + H2O → L-alanine-D-glutamate-meso-2,6-diaminoheptanedioate-D-alanine + N-Acetyl-D-glucosamine(anhydrous)N-Acetylmuramic acid  (cytosol)
   Genes: WP_060531345.1

7. Tetrapeptide L,D-carboxypeptidase
   L-alanine-D-glutamate-meso-2,6-diaminoheptanedioate-D-alanine + H2O → L-alanine-D-glutamate-meso-2,6-diaminoheptanedioate + D-Alanine  (cytosol)
   Genes: WP_060534880.1

8. UDP-N-acetylmuramate:L-alanyl-gamma-D-glutamyl-meso-diaminopimelate ligase
   L-alanine-D-glutamate-meso-2,6-diaminoheptanedioate + ATP + UDP-N-acetylmuramate → ADP + H+ + Phosphate + UDP-N-acetylmuramoyl-L-alanyl-D-gamma-glutamyl-meso-2,6-diaminopimelate  (cytosol)

9. N-Acetyl-D-glucosamine(anhydrous)N-Acetylmuramyl beta -1,4-N-acetylglucosaminidase
   N-Acetyl-D-glucosamine(anhydrous)N-Acetylmuramic acid + H2O → N-Acetyl-D-glucosamine + 1,6-anhydrous-N-Acetylmuramate  (cytosol)
   Genes: WP_060535239.1

10. N-acetylglucosamine kinase, EC 2.7.1.59
   N-Acetyl-D-glucosamine + ATP → N-Acetyl-D-glucosamine 6-phosphate + ADP + H+  (cytosol)

11. 1,6-anhydrous-N-Acetylmuramate kinase
   1,6-anhydrous-N-Acetylmuramate + ATP + H2O → N-acetylmuramate 6-phosphate + ADP + H+  (cytosol)

12. N-Acetyl-D-glucosamine(anhydrous)N-Acetylmuramyl-tetrapeptide L,D-carboxypeptidase
   N-Acetyl-D-glucosamine(anhydrous)N-Acetylmuramyl-tetrapeptide + H2O → D-Alanine + N-Acetyl-D-glucosamine(anhydrous)N-Acetylmuramyl-tripeptide  (cytosol)
   Genes: WP_060534880.1

13. N-Acetyl-D-glucosamine(anhydrous)N-Acetylmuramyl-tripeptide amidase
   N-Acetyl-D-glucosamine(anhydrous)N-Acetylmuramyl-tripeptide + H2O → L-alanine-D-glutamate-meso-2,6-diaminoheptanedioate + N-Acetyl-D-glucosamine(anhydrous)N-Acetylmuramic acid  (cytosol)
   Genes: WP_060531345.1

14. N-Acetyl-D-glucosamine(anhydrous)N-Acetylmuramyl-tripeptide beta -1,4-N-acetylglucosaminidase
   N-Acetyl-D-glucosamine(anhydrous)N-Acetylmuramyl-tripeptide + H2O → N-Acetyl-D-glucosamine + 1,6-anhydrous-N-Acetylmuramyl-tripeptide  (cytosol)
   Genes: WP_060535239.1

15. Anhydrous-N-Acetylmuramyl-tripeptide amidase
   1,6-anhydrous-N-Acetylmuramyl-tripeptide + H2O → L-alanine-D-glutamate-meso-2,6-diaminoheptanedioate + 1,6-anhydrous-N-Acetylmuramate  (cytosol)
   Genes: WP_060531345.1

16. N-Acetyl-D-glucosamine(anhydrous)N-Acetylmuramyl-tetrapeptide beta -1,4-N-acetylglucosaminidase
   N-Acetyl-D-glucosamine(anhydrous)N-Acetylmuramyl-tetrapeptide + H2O → N-Acetyl-D-glucosamine + 1,6-anhydrous-N-Acetylmuramyl-tetrapeptide  (cytosol)
   Genes: WP_060535239.1

17. Anhydrous-N-Acetylmuramyl-tetrapeptide amidase
   1,6-anhydrous-N-Acetylmuramyl-tetrapeptide + H2O → L-alanine-D-glutamate-meso-2,6-diaminoheptanedioate-D-alanine + 1,6-anhydrous-N-Acetylmuramate  (cytosol)
   Genes: WP_060531345.1

18. Anhydrous-N-Acetylmuramyl-tetrapeptide L,D-carboxypeptidase
   1,6-anhydrous-N-Acetylmuramyl-tetrapeptide + H2O → D-Alanine + 1,6-anhydrous-N-Acetylmuramyl-tripeptide  (cytosol)
   Genes: WP_060534880.1

19. Murein L,D-endopeptidase (murein5px3p) (periplasm)
   H2O + Two disacharide linked murein units, pentapeptide corsslinked tripeptide (A2pm->A2pm) (middle of chain) → Two linked disacharide pentapeptide and tripeptide murein units (uncrosslinked, middle of chain)  (periplasm)
   Genes: WP_060534537.1 or WP_060536495.1 or WP_060536651.1

20. Murein lytic transglycosylase (murein4p3p) (periplasm)
   Two linked disacharide tetrapeptide and tripeptide murein units (uncrosslinked, middle of chain) → N-Acetyl-D-glucosamine(anhydrous)N-Acetylmuramyl-tripeptide + N-Acetyl-D-glucosamine(anhydrous)N-Acetylmuramyl-tetrapeptide  (periplasm)
   Genes: WP_060534020.1 or WP_060535812.1

21. N-Acetyl-D-glucosamine(anhydrous)N-Acetylmuramyl-tripeptide amidase (periplasm)
   N-Acetyl-D-glucosamine(anhydrous)N-Acetylmuramyl-tripeptide + H2O → L-alanine-D-glutamate-meso-2,6-diaminoheptanedioate + N-Acetyl-D-glucosamine(anhydrous)N-Acetylmuramic acid  (periplasm)
   Genes: WP_060531345.1

22. Tripeptide (LalaDgluMdap) transport via ABC system (periplasm)
   ATP [cytosol] + H2O [cytosol] + L-alanine-D-glutamate-meso-2,6-diaminoheptanedioate [periplasm] → L-alanine-D-glutamate-meso-2,6-diaminoheptanedioate [cytosol] + ADP [cytosol] + H+ [cytosol] + Phosphate [cytosol]

Genes: WP_060534880.1, WP_060531345.1, WP_060535239.1, WP_060535613.1, WP_060534537.1, WP_060536495.1, WP_060536651.1, WP_060534020.1, WP_060535812.1